Isopentenyl diphosphate biosynthesis via mevalonate pathway in Myotis myotis

Class: Isoprenoid biosynthesis. Proteins placed by automatic annotation (unreviewed entries).

Sub-pathway: isopentenyl diphosphate from (R)-mevalonate
Step 1 of 3: mevalonate kinase (EC 2.7.1.36). Genes: mMyoMyo1_013499 (A0A7J7S2B0)
  (R)-mevalonate + ATP = (R)-5-phosphomevalonate + ADP + H(+) [RHEA:17065]
Step 2 of 3: phosphomevalonate kinase (EC 2.7.4.2). Genes: mMyoMyo1_015431 (A0A7J7SSA1)
  (R)-5-phosphomevalonate + ATP = (R)-5-diphosphomevalonate + ADP [RHEA:16341]
